Pentose phosphate pathway in Nesterenkonia alkaliphila

Class: Carbohydrate degradation. Proteins placed by automatic annotation (unreviewed entries).

Sub-pathway: D-glyceraldehyde 3-phosphate and beta-D-fructose 6-phosphate from D-ribose 5-phosphate and D-xylulose 5-phosphate (non-oxidative stage)
Step 2 of 3: transaldolase (EC 2.2.1.2). Genes: tal (GNZ21_14790, A0A7K1UMS4)
  D-sedoheptulose 7-phosphate + D-glyceraldehyde 3-phosphate = D-erythrose 4-phosphate + beta-D-fructose 6-phosphate [RHEA:17053]

Sub-pathway: D-ribulose 5-phosphate from D-glucose 6-phosphate (oxidative stage)
Step 1 of 3: glucose-6-phosphate dehydrogenase (NADP(+)) (EC 1.1.1.49); glucose-6-phosphate dehydrogenase [NAD(P)(+)] (EC 1.1.1.363). Genes: zwf (GNZ21_14800, A0A7K1UMD7)
  D-glucose 6-phosphate + NADP(+) = 6-phospho-D-glucono-1,5-lactone + NADPH + H(+) [RHEA:15841]
Step 2 of 3: 6-phosphogluconolactonase (EC 3.1.1.31). Genes: pgl (GNZ21_14805, A0A7K1UM94)
  6-phospho-D-glucono-1,5-lactone + H2O = 6-phospho-D-gluconate + H(+) [RHEA:12556]
Step 3 of 3: phosphogluconate dehydrogenase (NADP(+)-dependent, decarboxylating) (EC 1.1.1.44). Genes: gndA (GNZ21_14555, A0A7K1UM92)
  6-phospho-D-gluconate + NADP(+) = D-ribulose 5-phosphate + CO2 + NADPH [RHEA:10116]
